Isoleucine, leucine, valine biosynthesis in Croceimicrobium hydrocarbonivorans A20-9

Genome GCF_014524565.1 (Bacteroidota); 4 of 11 orthologous groups present.

- IlvA, Threonine deaminase (COG1171; EC 4.3.1.19): H4K34_RS07615 (WP_210760223.1, 315 aa)
- LeuA, Isopropylmalate synthase (COG0119; EC 2.3.3.13): H4K34_RS18010 (WP_210760613.1, 272 aa)
- IlvE, Branched-chain amino acid aminotransferase (COG0115; EC 2.6.1.42): H4K34_RS13490 (WP_210757915.1, 348 aa), H4K34_RS13810 (WP_210757976.1, 300 aa), H4K34_RS16930 (WP_210758567.1, 283 aa)
- AspB, Alanine aminotransferase (COG0436; EC 2.6.1.2): H4K34_RS03145 (WP_210759379.1, 399 aa), H4K34_RS08920 (WP_210760476.1, 387 aa), H4K34_RS15085 (WP_210758220.1, 399 aa)
Not found in this genome: IlvB (COG0028), IlvH (COG0440), IlvC (COG0059), IlvD (COG0129), LeuC (COG0065), LeuD (COG0066), TyrB (COG1448)
